# Naphthalene degradation - Streptomyces fildesensis DSM 41987
KEGG pathway sfil00626
Organism: Streptomyces fildesensis DSM 41987 (Prokaryotes > Bacteria > Actinomycetota > Kitasatosporales)
Projected from a reference pathway through KEGG orthologs, so not all of it need apply to this organism.
Only part of this genome's gene assignments is listed here.
Class: Metabolism > Xenobiotics biodegradation and metabolism

Reactions
- 1-Hydroxymethylnaphthalene => 1-Naphthaldehyde. 1-Hydroxymethylnaphthalene + NAD+ <=> 1-Naphthaldehyde + NADH + H+ (R06917, EC 1.1.1.1). Catalysed by acetaldehyde dehydrogenase / alcohol dehydrogenase: adhE (ACQFX6_39815).
- (2-Naphthyl)methanol => 2-Naphthaldehyde. (2-Naphthyl)methanol + NAD+ <=> 2-Naphthaldehyde + NADH + H+ (R06927, EC 1.1.1.1). Catalysed by acetaldehyde dehydrogenase / alcohol dehydrogenase: adhE.
